NADH dehydrogenase in Chordicoccus furentiruminis MP1D12

Genome GCF_019355395.1 (Clostridia); 2 of 15 orthologous groups present.

- NuoL, Membrane H+-translocase/NADH:ubiquinone oxidoreductase subunit 5 (chain L)/Multisubunit Na+/H+ antiporter, MnhA subunit (COG1009; EC 7.1.1.2): G4C92_RS08445 (WP_274939427.1, 501 aa)
- NuoF, NADH:ubiquinone oxidoreductase, NADH-binding 51 kD subunit (chain F) (COG1894; EC 7.1.1.2): G4C92_RS09905 (WP_274939697.1, 612 aa)
Not found in this genome: NuoB (COG0377), NuoD (COG0649), NuoK (COG0713), NuoA (COG0838), NuoJ (COG0839), NuoC (COG0852), NuoH (COG1005), NuoN (COG1007), NuoM (COG1008), NuoG (COG1034), NuoI (COG1143), NuoE (COG1905), NDUFA12 (COG3761)
